Serine biosynthesis in Citromicrobium JL477

Genome GCF_001304795.1 (Alphaproteobacteria); 4 of 4 orthologous groups present.

- SerA, Phosphoglycerate dehydrogenase (COG0111; EC 1.1.1.95): WG74_RS07800 (WP_010238777.1, 528 aa), WG74_RS14990 (WP_010234345.1, 312 aa)
  (2R)-3-phosphoglycerate + NAD(+) = 3-phosphooxypyruvate + NADH + H(+)
- SerC, Phosphoserine aminotransferase (COG1932; EC 2.6.1.52): WG74_RS07795 (WP_010238779.1, 384 aa)
  (1) O-phospho-L-serine + 2-oxoglutarate = 3-phosphooxypyruvate + L-glutamate. (2) 4-(phosphooxy)-L-threonine + 2-oxoglutarate = (R)-3-hydroxy-2-oxo-4-phosphooxybutanoate + L-glutamate
- SerB, Phosphoserine phosphatase (COG0560; EC 3.1.3.3): WG74_RS10185 (WP_040379028.1, 284 aa)
  (1) O-phospho-L-serine + H2O = L-serine + phosphate. (2) O-phospho-D-serine + H2O = D-serine + phosphate
- GlyA, Glycine/serine hydroxymethyltransferase (COG0112; EC 2.1.2.1): WG74_RS10060 (WP_010237888.1, 439 aa)
  (6R)-5,10-methylene-5,6,7,8-tetrahydrofolate + glycine + H2O = (6S)-5,6,7,8-tetrahydrofolate + L-serine
